L-tyrosine biosynthesis II in Aureococcus anophagefferens
Subsystem of phaeogem Aureococcus anophagefferens, a genome-scale metabolic model of Aureococcus anophagefferens. It holds 4 reactions and 6 genes.

1. Chorismate pyruvatemutase
   chorismate <=> prephenate  (cytosol)
   Genes: EGB11496

2. L-Aspartate:2-oxoglutarate aminotransferase
   L-arogenate + oxaloacetate <=> prephenate + L-aspartate  (cytosol)
   Genes: (EGB11177) or (EGB08094) or (EGB12414)

3. L-arogenate:2-oxoglutarate aminotransferase
   L-arogenate + 2-oxoglutarate <=> prephenate + L-glutamate  (cytosol)
   Genes: (EGB08094) or (EGB11177) or (EGB12414)

4. L-arogenate:NAD+ oxidoreductase
   L-arogenate + NADP+ => L-tyrosine + CO2 + NADPH  (cytosol)
   Genes: (EGB09863) or (EGB07582) or (EGB09863 and EGB07582)